Thiamine metabolism in Caldicellulosiruptor kristjanssonii (strain ATCC 700853 / DSM 12137 / I77R1B)
Subsystem of Path2Models BMID000000140895, a genome-scale metabolic model of Caldicellulosiruptor kristjanssonii (strain ATCC 700853 / DSM 12137 / I77R1B). It holds 14 reactions and 13 genes.
The model assigns no subsystems; reactions are grouped by the KEGG pathway of their KEGG reaction, so a group may be only a fragment of its pathway. Arrows are two-way because the pipeline did not curate directions.

1. ATP:thiamine-diphosphate phosphotransferase (MNXR55955_i), EC 2.7.4.15, 2.7.6.2
   Thiamin triphosphate + ADP <-> ATP + Thiamine diphosphate  (intracellular)
   Genes: Calkr_0867

2. ATP:thiamine diphosphotransferase (MNXR59170_i), EC 2.7.6.2
   H(+) + AMP + Thiamine diphosphate <-> ATP + Thiamine  (intracellular)
   Genes: Calkr_0867

3. Thiamin-triphosphate phosphohydrolase (MNXR55944_i), EC 3.6.1.28
   Thiamin triphosphate + H2O <-> H(+) + Thiamine diphosphate + phosphate  (intracellular)
   Genes: Calkr_0867

4. ATP:thiamin-phosphate phosphotransferase (MNXR55959_i), EC 2.7.4.16
   ATP + thiamine(1+) monophosphate(2-) <-> ADP + Thiamine diphosphate  (intracellular)
   Genes: MetaCyc_GI3P_1467_MONOMER

5. L-cysteine:[ThiI] sulfurtransferase (MNXR48815_i), EC 2.8.1.7
   L-cysteine zwitterion + [Enzyme]-cysteine <-> L-alanine zwitterion + [Enzyme]-S-sulfanylcysteine  (intracellular)
   Genes: Calkr_1577 or Calkr_1728

6. R07461 (MNXR17315_i)
   [Enzyme]-S-sulfanylcysteine + C15813 <-> C15814  (intracellular)
   Genes: Calkr_1576

7. ATP:4-amino-2-methyl-5-phosphomethylpyrimidine phosphotransferase (MNXR55840_i), EC 2.7.4.7
   2-Methyl-4-amino-5-hydroxymethylpyrimidine diphosphate + ADP <-> ATP + 4-amino-2-methyl-5-phosphonatomethylpyrimidine(2-)  (intracellular)
   Genes: Calkr_0327 or MetaCyc_GI3P_332_MONOMER

8. ATP:4-amino-5-hydroxymethyl-2-methylpyrimidine 5-phosphotransferase (MNXR2985_i), EC 2.7.1.49
   H(+) + ADP + 4-amino-2-methyl-5-phosphonatomethylpyrimidine(2-) <-> ATP + 4-amino-5-hydroxymethyl-2-methylpyrimidine  (intracellular)
   Genes: Calkr_0327 or MetaCyc_GI3P_332_MONOMER

9. R03472 (MNXR15334_i)
   4-amino-5-hydroxymethyl-2-methylpyrimidine <-> 5-amino-1-(5-phosphonato-D-ribosyl)imidazol-3-ium  (intracellular)
   Genes: Calkr_0326

10. 2-methyl-4-amino-5-hydroxymethylpyrimidine-diphosphate:4-methyl-5-(2-phosphoethyl)-thiazole 2-methyl-4-aminopyridine-5-methenyltransferase (MNXR55960_i), EC 2.5.1.3
   H(+) + 2-Methyl-4-amino-5-hydroxymethylpyrimidine diphosphate + 4-methyl-5-(2-phosphonatooxyethyl)thiazole(2-) <-> diphosphate(3-) + thiamine(1+) monophosphate(2-)  (intracellular)
   Genes: Calkr_0325 or MetaCyc_GI3P_330_MONOMER

11. ATP:[ThiS] adenylyltransferase (MNXR17314_i), EC 2.7.7.73
   diphosphate(3-) + C15813 <-> C15810 + ATP  (intracellular)
   Genes: Calkr_0324

12. 1-Deoxy-D-xylulose-5-phosphate pyruvate-lyase (carboxylating) (MNXR1819_i), EC 2.2.1.7
   H(+) + pyruvate + D-glyceraldehyde 3-phosphate <-> CO(2) + 1-deoxy-D-xylulose 5-phosphate(2-)  (intracellular)
   Genes: Calkr_1273 or MetaCyc_GI3P_1298_MONOMER

13. ATP:4-methyl-5-(2-hydroxyethyl)-thiazole 2-phosphotransferase (MNXR2946_i), EC 2.7.1.50
   H(+) + ADP + 4-methyl-5-(2-phosphonatooxyethyl)thiazole(2-) <-> ATP + 5-(2-hydroxyethyl)-4-methylthiazole  (intracellular)
   Genes: MetaCyc_GI3P_330_MONOMER

14. 2-(2-carboxy-4-methylthiazol-5-yl)ethyl phosphate isomerase (MNXR19154_i), EC 5.3.99.10
   2-(2-carboxy-4-methylthiazol-5-yl)ethyl phosphate <-> (R,Z)- 2-(2-carboxy-4-methylthiazol-5(2H)-ylidene)ethyl phosphate  (intracellular)